Shoot gravitropism: development, growth, and architecture of shoot in response to gravity

Organism: Musa acuminata
Source: Plant Reactome R-MAC-9924422; GO: gravitropism (GO:0009630)

Inferred computationally, by protein orthology, from the curated rice pathway; names of forms and residue numbers follow that pathway's proteins.

Part of: Gravitropism under normal or artificial gravity environments
Contains the pathways:
- Gravity sensing and statolith sedimentation
- Strigolactone signaling
- Strigolactone-mediated axillary bud dormancy and suppression of tillering
- Shoot (tiller) formation and regulation of tiller angle

Genes (sub-pathways included) (73): Ma01_g01500, Ma01_g02820, Ma01_g07570, Ma01_g08850, Ma01_g09070, Ma01_g16070, Ma01_g21280, Ma01_g22120, Ma02_g01710, Ma02_g08530, Ma02_g10810, Ma02_g11250, Ma02_g11850, Ma02_g17340, Ma03_g03380, Ma03_g08480, Ma03_g09320, Ma03_g10910, Ma03_g14130, Ma03_g17190, Ma03_g31200, Ma04_g01370, Ma04_g04600, Ma04_g05700, Ma04_g09920, Ma04_g11560, Ma04_g12340, Ma04_g14060, Ma04_g19490, Ma04_g20110, Ma04_g24160, Ma04_g28190, Ma04_g37560, Ma05_g08010, Ma05_g13500, Ma06_g00620, Ma06_g09370, Ma06_g17450, Ma06_g23160, Ma06_g24590, Ma06_g25350, Ma06_g25790, Ma06_g28040, Ma06_g38360, Ma07_g01990, Ma07_g07000, Ma07_g09040, Ma07_g09610, Ma07_g22070, Ma07_g23940, Ma07_g27510, Ma07_g27530, Ma08_g22900, Ma08_g26330, Ma08_g28340, Ma08_g28550, Ma08_g31560, Ma09_g05180, Ma09_g05500, Ma09_g18650, Ma09_g28300, Ma10_g02720, Ma10_g07240, Ma10_g12990, Ma10_g20950, Ma10_g23170, Ma10_g27250, Ma10_g27740, Ma10_g29420, Ma11_g05110, Ma11_g05890, Ma11_g19340, Ma11_g19370